Organism: Salvia hispanica

Inferred computationally, by protein orthology, from the curated rice pathway; names of forms and residue numbers follow that pathway's proteins.

Steps in order:

(1) Proline dehydrogenase
Reaction: FAD + L-Pro → FADH2 + 1PYR-5COOH
Location: mitochondrial matrix
Catalysed by: Homologues of Proline dehydrogenase, proline dehydrogenase activity (EC 1.5.5.2)
Where:
  L-Pro = L-proline zwitterion
  1PYR-5COOH = (S)-1-pyrroline-5-carboxylate
  Homologues of Proline dehydrogenase = any of g32325, g36549
Leads to: step 2

(2) 1-pyrroline-5-carboxylate dehydrogenase
Reaction: H2O + 1PYR-5COOH [mitochondrial matrix] + NAD+ [mitochondrial matrix] → NADH [mitochondrial matrix] + L-Glu [mitochondrial matrix]
Catalysed by: Aldehyde dehydrogenase [mitochondrial matrix], L-glutamate gamma-semialdehyde dehydrogenase (NAD+) activity (EC 1.2.1.88)
Where:
  L-Glu = L-glutamate(1-)
  Aldehyde dehydrogenase = any of Homologues of Aldehyde dehydrogenase, g47813
  Homologues of Aldehyde dehydrogenase = any of g41911, g35531

Genes (5): g32325, g35531, g36549, g41911, g47813

Pathway: Proline degradation
Plant Reactome R-SHI-1119337; GO: L-proline catabolic process (GO:0006562)

Parent pathway: Amino acid catabolism